Gemmobacter-aquarius (paromita98/RECONSTRUCTION-OF-GENOME-SCALE-METABOLIC-MODEL), a genome-scale metabolic model of Paragemmobacter aquarius: subsystems with one or two reactions (part 2 of 4)

1. L-Tryptophan:2-oxoglutarate aminotransferase, EC 2.6.1.1, 2.6.1.57, 2.6.1.27
   2-Oxoglutarate + L-Tryptophan <-> L-Glutamate + Indolepyruvate  (cytosol)
   Genes: NZ_CP028918_1_2445599_2446780 or NZ_CP028918_1_351560_352732
2. 5-Hydroxy-L-tryptophan:2-oxoglutarate aminotransferase, EC 2.6.1.1, 2.6.1.57, 2.6.1.27
   2-Oxoglutarate + 5-Hydroxy-L-tryptophan <-> L-Glutamate + 5-Hydroxyindolepyruvate  (cytosol)
   Genes: NZ_CP028918_1_2445599_2446780 or NZ_CP028918_1_351560_352732
Subsystem: L-tyrosine degradation II

1. L-Tryptophan:2-oxoglutarate aminotransferase, EC 2.6.1.1, 2.6.1.57, 2.6.1.27
   2-Oxoglutarate + L-Tryptophan <-> L-Glutamate + Indolepyruvate  (cytosol)
   Genes: NZ_CP028918_1_2445599_2446780 or NZ_CP028918_1_351560_352732
2. 5-Hydroxy-L-tryptophan:2-oxoglutarate aminotransferase, EC 2.6.1.1, 2.6.1.57, 2.6.1.27
   2-Oxoglutarate + 5-Hydroxy-L-tryptophan <-> L-Glutamate + 5-Hydroxyindolepyruvate  (cytosol)
   Genes: NZ_CP028918_1_2445599_2446780 or NZ_CP028918_1_351560_352732
Subsystem: 4-hydroxyphenylpyruvate biosynthesis

1. L-Tryptophan:2-oxoglutarate aminotransferase, EC 2.6.1.1, 2.6.1.57, 2.6.1.27
   2-Oxoglutarate + L-Tryptophan <-> L-Glutamate + Indolepyruvate  (cytosol)
   Genes: NZ_CP028918_1_2445599_2446780 or NZ_CP028918_1_351560_352732
2. 5-Hydroxy-L-tryptophan:2-oxoglutarate aminotransferase, EC 2.6.1.1, 2.6.1.57, 2.6.1.27
   2-Oxoglutarate + 5-Hydroxy-L-tryptophan <-> L-Glutamate + 5-Hydroxyindolepyruvate  (cytosol)
   Genes: NZ_CP028918_1_2445599_2446780 or NZ_CP028918_1_351560_352732
Subsystem: L-tyrosine degradation IV (to 4-methylphenol)

1. L-Tryptophan:2-oxoglutarate aminotransferase, EC 2.6.1.1, 2.6.1.57, 2.6.1.27
   2-Oxoglutarate + L-Tryptophan <-> L-Glutamate + Indolepyruvate  (cytosol)
   Genes: NZ_CP028918_1_2445599_2446780 or NZ_CP028918_1_351560_352732
2. 5-Hydroxy-L-tryptophan:2-oxoglutarate aminotransferase, EC 2.6.1.1, 2.6.1.57, 2.6.1.27
   2-Oxoglutarate + 5-Hydroxy-L-tryptophan <-> L-Glutamate + 5-Hydroxyindolepyruvate  (cytosol)
   Genes: NZ_CP028918_1_2445599_2446780 or NZ_CP028918_1_351560_352732
Subsystem: atromentin biosynthesis

1. L-Tryptophan decarboxy-lyase, EC 4.1.1.28, 4.1.1.26, 4.1.1.27
   H+ + L-Tryptophan -> CO2 + Tryptamine  (cytosol)
Subsystem: secologanin and strictosidine biosynthesis

1. L-Tryptophan decarboxy-lyase, EC 4.1.1.28, 4.1.1.26, 4.1.1.27
   H+ + L-Tryptophan -> CO2 + Tryptamine  (cytosol)
Subsystem: hydroxycinnamic acid serotonin amides biosynthesis

1. L-Tryptophan decarboxy-lyase, EC 4.1.1.28, 4.1.1.26, 4.1.1.27
   H+ + L-Tryptophan -> CO2 + Tryptamine  (cytosol)
Subsystem: beta-carboline biosynthesis

1. L-Tryptophan decarboxy-lyase, EC 4.1.1.28, 4.1.1.26, 4.1.1.27
   H+ + L-Tryptophan -> CO2 + Tryptamine  (cytosol)
Subsystem: psilocybin biosynthesis

1. L-phenylalanine ammonia-lyase (trans-cinnamate-forming), EC 4.3.1.23, 4.3.1.25
   L-Phenylalanine -> NH3 + (E)-Cinnamate  (cytosol)
   Genes: NZ_CP028918_1_2036855_2038330
Subsystem: phenylpropanoid biosynthesis, initial reactions

1. L-phenylalanine ammonia-lyase (trans-cinnamate-forming), EC 4.3.1.23, 4.3.1.25
   L-Phenylalanine -> NH3 + (E)-Cinnamate  (cytosol)
   Genes: NZ_CP028918_1_2036855_2038330
Subsystem: ephedrine biosynthesis

1. L-phenylalanine ammonia-lyase (trans-cinnamate-forming), EC 4.3.1.23, 4.3.1.25
   L-Phenylalanine -> NH3 + (E)-Cinnamate  (cytosol)
   Genes: NZ_CP028918_1_2036855_2038330
Subsystem: trans-cinnamoyl-CoA biosynthesis

1. (R)-Lactate:NAD+ oxidoreductase, EC 1.1.1.28
   NAD + D-Lactate <-> H+ + Pyruvate + NADH  (cytosol)
Subsystem: vancomycin resistance I

1. (R)-Lactate:NAD+ oxidoreductase, EC 1.1.1.28
   NAD + D-Lactate <-> H+ + Pyruvate + NADH  (cytosol)
Subsystem: PWY-8274

1. Succinate-semialdehyde:NAD+ oxidoreductase, EC 1.2.1.24
   H2O + NAD + 4-Oxobutanoate -> 2 H+ + NADH + Succinate  (cytosol)
   Genes: NZ_CP028918_1_1433955_1432534 or NZ_CP028918_1_2025740_2024334 or NZ_CP028918_1_2453766_2452330 or NZ_CP028918_1_3376323_3377738 or NZ_CP028918_1_498098_499525 or NZ_CP028918_1_542245_540866 or NZ_CP028918_1_722600_724018
Subsystem: 4-aminobutanoate degradation IV

1. Succinate-semialdehyde:NAD+ oxidoreductase, EC 1.2.1.24
   H2O + NAD + 4-Oxobutanoate -> 2 H+ + NADH + Succinate  (cytosol)
   Genes: NZ_CP028918_1_1433955_1432534 or NZ_CP028918_1_2025740_2024334 or NZ_CP028918_1_2453766_2452330 or NZ_CP028918_1_3376323_3377738 or NZ_CP028918_1_498098_499525 or NZ_CP028918_1_542245_540866 or NZ_CP028918_1_722600_724018
2. beta-alanine:2-oxoglutarate aminotransferase, EC 2.6.1.120
   2-Oxoglutarate + beta-Alanine <-> L-Glutamate + 3-Oxopropanoate  (cytosol)
   Genes: NZ_CP028918_1_1354945_1356222 or NZ_CP028918_1_2224163_2222820
Subsystem: 4-aminobutanoate degradation I

1. Succinate-semialdehyde:NAD+ oxidoreductase, EC 1.2.1.24
   H2O + NAD + 4-Oxobutanoate -> 2 H+ + NADH + Succinate  (cytosol)
   Genes: NZ_CP028918_1_1433955_1432534 or NZ_CP028918_1_2025740_2024334 or NZ_CP028918_1_2453766_2452330 or NZ_CP028918_1_3376323_3377738 or NZ_CP028918_1_498098_499525 or NZ_CP028918_1_542245_540866 or NZ_CP028918_1_722600_724018
Subsystem: N-methylpyrrolidone degradation

1. Succinate-semialdehyde:NADP+ oxidoreductase, EC 1.2.1.79
   H2O + NADP + 4-Oxobutanoate -> 2 H+ + NADPH + Succinate  (cytosol)
   Genes: NZ_CP028918_1_1433931_1432528 or NZ_CP028918_1_2025740_2024334 or NZ_CP028918_1_2453730_2452324 or NZ_CP028918_1_3376323_3377738 or NZ_CP028918_1_498095_499534 or NZ_CP028918_1_542245_540866 or NZ_CP028918_1_722600_724018
2. 5-carboxymethyl-2-hydroxymuconic-semialdehyde:NAD+ oxidoreductase, EC 1.2.1.60
   H2O + NAD + 5-Carboxymethyl-2-hydroxymuconic semialdehyde <-> 2 H+ + NADH + 5-Carboxymethyl-2-hydroxymuconate  (cytosol)
   Genes: NZ_CP028918_1_1433943_1432528 or NZ_CP028918_1_2025746_2024340 or NZ_CP028918_1_2453757_2452324 or NZ_CP028918_1_3376311_3377729 or NZ_CP028918_1_498098_499525 or NZ_CP028918_1_542245_540866 or NZ_CP028918_1_722600_724018
Subsystem: 4-hydroxyphenylacetate degradation

1. Succinate-semialdehyde:NADP+ oxidoreductase, EC 1.2.1.79
   H2O + NADP + 4-Oxobutanoate -> 2 H+ + NADPH + Succinate  (cytosol)
   Genes: NZ_CP028918_1_1433931_1432528 or NZ_CP028918_1_2025740_2024334 or NZ_CP028918_1_2453730_2452324 or NZ_CP028918_1_3376323_3377738 or NZ_CP028918_1_498095_499534 or NZ_CP028918_1_542245_540866 or NZ_CP028918_1_722600_724018
2. beta-alanine:2-oxoglutarate aminotransferase, EC 2.6.1.120
   2-Oxoglutarate + beta-Alanine <-> L-Glutamate + 3-Oxopropanoate  (cytosol)
   Genes: NZ_CP028918_1_1354945_1356222 or NZ_CP028918_1_2224163_2222820
Subsystem: nicotine degradation I (pyridine pathway)

1. Succinate-semialdehyde:NADP+ oxidoreductase, EC 1.2.1.79
   H2O + NADP + 4-Oxobutanoate -> 2 H+ + NADPH + Succinate  (cytosol)
   Genes: NZ_CP028918_1_1433931_1432528 or NZ_CP028918_1_2025740_2024334 or NZ_CP028918_1_2453730_2452324 or NZ_CP028918_1_3376323_3377738 or NZ_CP028918_1_498095_499534 or NZ_CP028918_1_542245_540866 or NZ_CP028918_1_722600_724018
2. beta-alanine:2-oxoglutarate aminotransferase, EC 2.6.1.120
   2-Oxoglutarate + beta-Alanine <-> L-Glutamate + 3-Oxopropanoate  (cytosol)
   Genes: NZ_CP028918_1_1354945_1356222 or NZ_CP028918_1_2224163_2222820
Subsystem: 4-aminobutanoate degradation II

1. Succinate-semialdehyde:NADP+ oxidoreductase, EC 1.2.1.79
   H2O + NADP + 4-Oxobutanoate -> 2 H+ + NADPH + Succinate  (cytosol)
   Genes: NZ_CP028918_1_1433931_1432528 or NZ_CP028918_1_2025740_2024334 or NZ_CP028918_1_2453730_2452324 or NZ_CP028918_1_3376323_3377738 or NZ_CP028918_1_498095_499534 or NZ_CP028918_1_542245_540866 or NZ_CP028918_1_722600_724018
Subsystem: nicotine degradation II (pyrrolidine pathway)

1. L-tyrosine carboxy-lyase (tyramine-forming), EC 4.1.1.28, 4.1.1.26, 4.1.1.27
   H+ + L-Tyrosine -> CO2 + Tyramine  (cytosol)
2. 3,4-Dihydroxy-L-phenylalanine carboxy-lyase, EC 4.1.1.28, 4.1.1.26, 4.1.1.27
   H+ + L-Dopa -> CO2 + Dopamine  (cytosol)
Subsystem: methanofuran biosynthesis

1. L-tyrosine carboxy-lyase (tyramine-forming), EC 4.1.1.28, 4.1.1.26, 4.1.1.27
   H+ + L-Tyrosine -> CO2 + Tyramine  (cytosol)
2. 3,4-Dihydroxy-L-phenylalanine carboxy-lyase, EC 4.1.1.28, 4.1.1.26, 4.1.1.27
   H+ + L-Dopa -> CO2 + Dopamine  (cytosol)
Subsystem: hydroxycinnamic acid tyramine amides biosynthesis

1. L-tyrosine carboxy-lyase (tyramine-forming), EC 4.1.1.28, 4.1.1.26, 4.1.1.27
   H+ + L-Tyrosine -> CO2 + Tyramine  (cytosol)
2. 3,4-Dihydroxy-L-phenylalanine carboxy-lyase, EC 4.1.1.28, 4.1.1.26, 4.1.1.27
   H+ + L-Dopa -> CO2 + Dopamine  (cytosol)
Subsystem: octopamine biosynthesis

1. Acetyl-CoA:carbon-dioxide ligase (ADP-forming), EC 6.4.1.2
   ATP + H2CO3 + Acetyl-CoA -> Phosphate + H+ + ADP + Malonyl-CoA  (cytosol)
   Genes: (NZ_CP028918_1_1046565_1048094 or NZ_CP028918_1_3348830_3347880) and NZ_CP028918_1_333461_334315
Subsystem: jadomycin biosynthesis

1. L-threonine acetaldehyde-lyase (glycine-forming), EC 4.1.2.48, 4.1.2.5
   L-Threonine -> Acetaldehyde + Glycine  (cytosol)
   Genes: NZ_CP028918_1_3305615_3306637
2. L-Allothreonine acetaldehyde-lyase, EC 4.1.2.48, 4.1.2.5
   L-Allothreonine <-> Acetaldehyde + Glycine  (cytosol)
   Genes: NZ_CP028918_1_3305615_3306637
Subsystem: glycine biosynthesis IV

1. D-mannose-6-phosphate aldose-ketose-isomerase, EC 5.3.1.8
   D-mannose-6-phosphate <-> D-fructose-6-phosphate  (cytosol)
   Genes: NZ_CP028919_1_126646_128046
2. D-mannose-6-phosphate aldose-ketose-isomerase, EC 5.3.1.8
   D-mannose-6-phosphate <-> 6-O-phosphonato-beta-D-fructofuranose  (cytosol)
   Genes: NZ_CP028919_1_126646_128046
Subsystem: D-mannose degradation I

1. D-mannose-6-phosphate aldose-ketose-isomerase, EC 5.3.1.8
   D-mannose-6-phosphate <-> D-fructose-6-phosphate  (cytosol)
   Genes: NZ_CP028919_1_126646_128046
2. D-mannose-6-phosphate aldose-ketose-isomerase, EC 5.3.1.8
   D-mannose-6-phosphate <-> 6-O-phosphonato-beta-D-fructofuranose  (cytosol)
   Genes: NZ_CP028919_1_126646_128046
Subsystem: mannitol biosynthesis

1. Urea:carbon-dioxide ligase (ADP-forming), EC 6.3.4.6, 3.5.1.45
   ATP + Urea + H2CO3 -> Phosphate + H+ + ADP + Allophanate  (cytosol)
   Genes: NZ_CP028918_1_2162231_2161302 and NZ_CP028918_1_2163096_2162224
2. Urea carboxylase, EC 6.3.4.6, 3.5.1.45
   H2O + CO2 + ATP + Urea -> Phosphate + 2 H+ + ADP + Allophanate  (cytosol)
   Genes: NZ_CP028918_1_2162231_2161302 and NZ_CP028918_1_2163096_2162224
Subsystem: urea degradation I

1. L-Cysteine hydrogen-sulfide-lyase (deaminating; pyruvate-forming), EC 4.4.1.1, 4.2.1.15
   H2O + L-Cysteine -> H+ + Pyruvate + NH3 + H2S  (cytosol)
   Genes: NZ_CP028918_1_2382662_2381643 or NZ_CP028918_1_3195587_3194559
Subsystem: L-cysteine degradation II

1. nitrite:NAD+ oxidoreductase, EC 1.7.1.1, 1.6.6.1
   H+ + NADH + Nitrate -> H2O + Nitrite + NAD  (cytosol)
   Genes: NZ_CP028918_1_46168_48237 and NZ_CP028918_1_64365_65105
2. Ammonia:ferredoxin oxidoreductase, EC 1.7.7.1
   8 H+ + Nitrite + 6 Reducedferredoxin -> 2 H2O + NH3 + 6 Oxidizedferredoxin  (cytosol)
Subsystem: nitrate reduction II (assimilatory)

1. Anthranilate,NADH:oxygen oxidoreductase (1,2-hydroxylating, deaminating, decarboxylating), EC 1.14.12.1
   3 H+ + O2 + NADH + Anthranilate -> CO2 + NH3 + NAD + Catechol  (cytosol)
2. Anthranilate,NADPH:oxygen oxidoreductase (1,2-hydroxylating, deaminating, decarboxylating), EC 1.14.12.1
   3 H+ + O2 + NADPH + Anthranilate -> CO2 + NH3 + NADP + Catechol  (cytosol)
Subsystem: 2-nitrobenzoate degradation II

1. Anthranilate,NADH:oxygen oxidoreductase (1,2-hydroxylating, deaminating, decarboxylating), EC 1.14.12.1
   3 H+ + O2 + NADH + Anthranilate -> CO2 + NH3 + NAD + Catechol  (cytosol)
2. Anthranilate,NADPH:oxygen oxidoreductase (1,2-hydroxylating, deaminating, decarboxylating), EC 1.14.12.1
   3 H+ + O2 + NADPH + Anthranilate -> CO2 + NH3 + NADP + Catechol  (cytosol)
Subsystem: anthranilate degradation I (aerobic)

1. Succinyl-CoA:acetyl-CoA C-acyltransferase, EC 2.3.1.9, 2.3.1.16
   CoA + 3-Oxoadipyl-CoA -> Acetyl-CoA + Succinyl-CoA  (cytosol)
2. Succinyl-CoA:3-oxoadipate CoA-transferase, EC 2.8.3.6
   Succinyl-CoA + 3-Oxoadipate <-> Succinate + 3-Oxoadipyl-CoA  (cytosol)
   Genes: NZ_CP028918_1_299156_299809 and NZ_CP028918_1_299887_300516
Subsystem: 3-oxoadipate degradation

1. Succinyl-CoA:acetyl-CoA C-acyltransferase, EC 2.3.1.9, 2.3.1.16
   CoA + 3-Oxoadipyl-CoA -> Acetyl-CoA + Succinyl-CoA  (cytosol)
2. Succinyl-CoA:3-oxoadipate CoA-transferase, EC 2.8.3.6
   Succinyl-CoA + 3-Oxoadipate <-> Succinate + 3-Oxoadipyl-CoA  (cytosol)
   Genes: NZ_CP028918_1_299156_299809 and NZ_CP028918_1_299887_300516
Subsystem: 4-methylcatechol degradation (ortho cleavage)

1. hydrogen-sulfide:NADP+ oxidoreductase, EC 1.8.1.2
   3 H+ + 3 NADPH + Sulfite -> 3 H2O + 3 NADP + H2S  (cytosol)
Subsystem: thiosulfate oxidation I (to tetrathionate)

1. GDP-D-mannose:NAD+ 6-oxidoreductase, EC 1.1.1.132
   H2O + 2 NAD + GDP-mannose <-> 3 H+ + 2 NADH + GDP-D-mannuronate  (cytosol)
Subsystem: alginate biosynthesis I (algal)

1. GDP-D-mannose:NAD+ 6-oxidoreductase, EC 1.1.1.132
   H2O + 2 NAD + GDP-mannose <-> 3 H+ + 2 NADH + GDP-D-mannuronate  (cytosol)
Subsystem: alginate biosynthesis II (bacterial)

1. GDP-mannose 4,6-hydro-lyase (GDP-4-dehydro-6-deoxy-D-mannose-forming), EC 4.2.1.47
   GDP-mannose -> H2O + GDP-4-dehydro-D-rhamnose  (cytosol)
   Genes: NZ_CP028919_1_117545_116436
Subsystem: GDP-N-formyl-alpha-D-perosamine biosynthesis

1. GDP-mannose 4,6-hydro-lyase (GDP-4-dehydro-6-deoxy-D-mannose-forming), EC 4.2.1.47
   GDP-mannose -> H2O + GDP-4-dehydro-D-rhamnose  (cytosol)
   Genes: NZ_CP028919_1_117545_116436
Subsystem: GDP-6-deoxy-D-talose biosynthesis

1. GDP-mannose 4,6-hydro-lyase (GDP-4-dehydro-6-deoxy-D-mannose-forming), EC 4.2.1.47
   GDP-mannose -> H2O + GDP-4-dehydro-D-rhamnose  (cytosol)
   Genes: NZ_CP028919_1_117545_116436
Subsystem: GDP-D-perosamine biosynthesis

1. GDP-mannose 4,6-hydro-lyase (GDP-4-dehydro-6-deoxy-D-mannose-forming), EC 4.2.1.47
   GDP-mannose -> H2O + GDP-4-dehydro-D-rhamnose  (cytosol)
   Genes: NZ_CP028919_1_117545_116436
Subsystem: GDP-L-colitose biosynthesis

1. GDP-mannose 4,6-hydro-lyase (GDP-4-dehydro-6-deoxy-D-mannose-forming), EC 4.2.1.47
   GDP-mannose -> H2O + GDP-4-dehydro-D-rhamnose  (cytosol)
   Genes: NZ_CP028919_1_117545_116436
Subsystem: GDP-mycosamine biosynthesis

1. GDP-mannose 4,6-hydro-lyase (GDP-4-dehydro-6-deoxy-D-mannose-forming), EC 4.2.1.47
   GDP-mannose -> H2O + GDP-4-dehydro-D-rhamnose  (cytosol)
   Genes: NZ_CP028919_1_117545_116436
Subsystem: PWY-8225

1. GDPmannose 3,5-epimerase, EC 5.1.3.18
   GDP-mannose <-> GDP-L-galactose  (cytosol)
2. rxn07487, EC 5.1.3.18
   GDP-mannose <-> GDP-L-gulose  (cytosol)
Subsystem: L-ascorbate biosynthesis II (L-gulose pathway)

1. GDPmannose 3,5-epimerase, EC 5.1.3.18
   GDP-mannose <-> GDP-L-galactose  (cytosol)
2. rxn07487, EC 5.1.3.18
   GDP-mannose <-> GDP-L-gulose  (cytosol)
Subsystem: GDP-L-galactose biosynthesis

1. O3-acetyl-L-serine:hydrogen-sulfide 2-amino-2-carboxyethyltransferase, EC 2.5.1.47
   O-Acetyl-L-serine + H2S -> Acetate + L-Cysteine  (cytosol)
Subsystem: L-cysteine biosynthesis VIII (Thermococcus kodakarensis)

1. L-cysteinylglycine dipeptidase, EC 3.4.13.18
   H2O + Cys-Gly -> Glycine + L-Cysteine  (cytosol)
   Genes: NZ_CP028918_1_1866958_1865570
2. rxn12003, EC 3.4.11.1, 3.4.1.1
   H2O + R-S-Cysteinylglycine <-> H+ + Glycine + R-S-Alanine  (cytosol)
   Genes: NZ_CP028918_1_1866958_1865570
Subsystem: PWY3

1. beta-alanine:2-oxoglutarate aminotransferase, EC 2.6.1.120
   2-Oxoglutarate + beta-Alanine <-> L-Glutamate + 3-Oxopropanoate  (cytosol)
   Genes: NZ_CP028918_1_1354945_1356222 or NZ_CP028918_1_2224163_2222820
2. 3-hydroxypropionate:NADP+ oxidoreductase, EC 1.1.1.298
   H+ + NADPH + 3-Oxopropanoate -> NADP + Hydracrylic acid  (cytosol)
Subsystem: PWY-8120

1. 5,10-Methylenetetrahydrofolate:glycine hydroxymethyltransferase, EC 2.1.2.1
   H2O + Glycine + 5-10-Methylenetetrahydrofolate <-> L-Serine + Tetrahydrofolate  (cytosol)
   Genes: NZ_CP028918_1_2779116_2780372
2. 5,10-methylenetetrahydromethanopterin:glycine hydroxymethyltransferase, EC 2.1.2.1
   L-Serine + H4MPT -> H2O + Glycine + 5,10-Methylenetetrahydromethanopterin  (cytosol)
   Genes: NZ_CP028918_1_2779116_2780372
Subsystem: glycine biosynthesis I

1. CTP:alpha-D-glucose-1-phosphate cytidylyltransferase, EC 2.7.7.33
   Glucose-1-phosphate + CTP <-> PPi + CDP-glucose  (cytosol)
   Genes: NZ_CP028919_1_174027_173257
Subsystem: CDP-4-dehydro-3,6-dideoxy-D-glucose biosynthesis

1. UMP:diphosphate phospho-alpha-D-ribosyltransferase, EC 2.4.2.9
   PRPP + Uracil -> PPi + H+ + UMP  (cytosol)
   Genes: NZ_CP028918_1_2765273_2764647
Subsystem: pyrimidine nucleobases salvage I

1. Anthranilate:CoA ligase (AMP-forming), EC 6.2.1.32
   ATP + CoA + Anthranilate -> PPi + AMP + Anthranilyl-CoA  (cytosol)
2. N-Methylanthranilate:CoA ligase (AMP-forming), EC 6.2.1.32
   ATP + CoA + N-Methylanthranilate -> PPi + AMP + N-Methylanthraniloyl-CoA  (cytosol)
Subsystem: anthranilate degradation III (anaerobic)

1. Anthranilate:CoA ligase (AMP-forming), EC 6.2.1.32
   ATP + CoA + Anthranilate -> PPi + AMP + Anthranilyl-CoA  (cytosol)
2. N-Methylanthranilate:CoA ligase (AMP-forming), EC 6.2.1.32
   ATP + CoA + N-Methylanthranilate -> PPi + AMP + N-Methylanthraniloyl-CoA  (cytosol)
Subsystem: 2-heptyl-3-hydroxy-4(1H)-quinolone biosynthesis

1. Anthranilate:CoA ligase (AMP-forming), EC 6.2.1.32
   ATP + CoA + Anthranilate -> PPi + AMP + Anthranilyl-CoA  (cytosol)
2. N-Methylanthranilate:CoA ligase (AMP-forming), EC 6.2.1.32
   ATP + CoA + N-Methylanthranilate -> PPi + AMP + N-Methylanthraniloyl-CoA  (cytosol)
Subsystem: aurachin RE biosynthesis

1. Anthranilate:CoA ligase (AMP-forming), EC 6.2.1.32
   ATP + CoA + Anthranilate -> PPi + AMP + Anthranilyl-CoA  (cytosol)
2. N-Methylanthranilate:CoA ligase (AMP-forming), EC 6.2.1.32
   ATP + CoA + N-Methylanthranilate -> PPi + AMP + N-Methylanthraniloyl-CoA  (cytosol)
Subsystem: aurachin A, B, C and D biosynthesis

1. chorismate pyruvate-lyase (amino-accepting; anthranilate-forming), EC 4.1.3.27
   NH3 + Chorismate -> H2O + H+ + Pyruvate + Anthranilate  (cytosol)
   Genes: NZ_CP028918_1_1537435_1536854 and NZ_CP028918_1_1540438_1539020
2. Chorismate pyruvate-lyase (amino-accepting), EC 4.1.3.27
   L-Glutamine + Chorismate -> H+ + Pyruvate + L-Glutamate + Anthranilate  (cytosol)
   Genes: NZ_CP028918_1_1537435_1536854 and NZ_CP028918_1_1540438_1539020
Subsystem: acridone alkaloid biosynthesis

1. ATP:glycerone phosphotransferase, EC 2.7.1.29
   ATP + Glycerone -> H+ + ADP + Glycerone-phosphate  (cytosol)
Subsystem: glycerol degradation II

1. ATP:choline phosphotransferase, EC 2.7.1.32
   Choline + ATP -> H+ + ADP + Phosphocholine  (cytosol)
   Genes: NZ_CP028918_1_970173_969304
Subsystem: prenylated FMNH2 biosynthesis

1. ATP:choline phosphotransferase, EC 2.7.1.32
   Choline + ATP -> H+ + ADP + Phosphocholine  (cytosol)
   Genes: NZ_CP028918_1_970173_969304
Subsystem: phosphatidylcholine biosynthesis I

1. ATP:choline phosphotransferase, EC 2.7.1.32
   Choline + ATP -> H+ + ADP + Phosphocholine  (cytosol)
   Genes: NZ_CP028918_1_970173_969304
Subsystem: type IV lipoteichoic acid biosynthesis (S. pneumoniae)

1. ATP:choline phosphotransferase, EC 2.7.1.32
   Choline + ATP -> H+ + ADP + Phosphocholine  (cytosol)
   Genes: NZ_CP028918_1_970173_969304
Subsystem: cell-surface glycoconjugate-linked phosphocholine biosynthesis

1. sn-Glycero-3-phosphocholine glycerophosphohydrolase, EC 3.1.4.2
   H2O + Glycerophosphocholine -> H+ + Choline + Glycerol-3-phosphate  (cytosol)
   Genes: NZ_CP028918_1_2597378_2599207
2. sn-Glycero-3-phosphoethanolamine glycerophosphohydrolase, EC 3.1.4.2
   H2O + Glycerophosphoethanolamine -> H+ + Glycerol-3-phosphate + Aminoethanol  (cytosol)
   Genes: NZ_CP028918_1_2597378_2599207
Subsystem: phosphatidylcholine resynthesis via glycerophosphocholine

1. sn-Glycero-3-phosphocholine glycerophosphohydrolase, EC 3.1.4.2
   H2O + Glycerophosphocholine -> H+ + Choline + Glycerol-3-phosphate  (cytosol)
   Genes: NZ_CP028918_1_2597378_2599207
2. sn-Glycero-3-phosphoethanolamine glycerophosphohydrolase, EC 3.1.4.2
   H2O + Glycerophosphoethanolamine -> H+ + Glycerol-3-phosphate + Aminoethanol  (cytosol)
   Genes: NZ_CP028918_1_2597378_2599207
Subsystem: phospholipid remodeling (phosphatidylethanolamine, yeast)

1. Glycerol:NADP+ oxidoreductase, EC 1.1.1.21, 1.1.1.139
   NADP + Glycerol <-> H+ + NADPH + D-Glyceraldehyde  (cytosol)
   Genes: NZ_CP028918_1_2975306_2974503
2. indole-3-ethanol:NADP+ oxidoreductase, EC 1.1.1.2, 1.1.1.191
   NADP + Tryptophol <-> H+ + NADPH + Indoleacetaldehyde  (cytosol)
Subsystem: traumatin and (Z)-3-hexen-1-yl acetate biosynthesis

1. Glycerol:NADP+ oxidoreductase, EC 1.1.1.21, 1.1.1.139
   NADP + Glycerol <-> H+ + NADPH + D-Glyceraldehyde  (cytosol)
   Genes: NZ_CP028918_1_2975306_2974503
2. indole-3-ethanol:NADP+ oxidoreductase, EC 1.1.1.2, 1.1.1.191
   NADP + Tryptophol <-> H+ + NADPH + Indoleacetaldehyde  (cytosol)
Subsystem: erythritol biosynthesis I

1. Glycerol:NADP+ oxidoreductase, EC 1.1.1.21, 1.1.1.139
   NADP + Glycerol <-> H+ + NADPH + D-Glyceraldehyde  (cytosol)
   Genes: NZ_CP028918_1_2975306_2974503
2. indole-3-ethanol:NADP+ oxidoreductase, EC 1.1.1.2, 1.1.1.191
   NADP + Tryptophol <-> H+ + NADPH + Indoleacetaldehyde  (cytosol)
Subsystem: erythritol biosynthesis II

1. ATP:D-ribose-5-phosphate diphosphotransferase, EC 2.7.6.1
   ATP + ribose-5-phosphate -> H+ + AMP + PRPP  (cytosol)
   Genes: NZ_CP028918_1_3307397_3308347
2. ATP:D-ribose-5-phosphate diphosphotransferase, EC 2.7.6.1
   ATP + alpha-D-Ribose 5-phosphate -> H+ + AMP + PRPP  (cytosol)
   Genes: NZ_CP028918_1_3307397_3308347
Subsystem: PRPP biosynthesis

1. uracil hydro-lyase (adding D-ribose 5-phosphate;pseudouridine-5'-phosphate-forming), EC 4.2.1.70
   ribose-5-phosphate + Uracil <-> H2O + Pseudouridine 5'-phosphate  (cytosol)
   Genes: NZ_CP028918_1_1703354_1702500
2. uracil hydro-lyase (adding D-ribose 5-phosphate;pseudouridine-5'-phosphate-forming), EC 4.2.1.70
   Uracil + alpha-D-Ribose 5-phosphate <-> H2O + Pseudouridine 5'-phosphate  (cytosol)
   Genes: NZ_CP028918_1_1703354_1702500
Subsystem: pseudouridine degradation

1. ATP:2-dehydro-3-deoxy-galactonokinase, EC 2.7.1.178, 2.7.1.58
   ATP + 2-Dehydro-3-deoxy-D-galactonate -> H+ + ADP + 2-Dehydro-3-deoxy-D-galactonate 6-phosphate  (cytosol)
2. 2-dehydro-3-deoxy-D-galactonate-6-phosphate D-glyceraldehyde-3-phosphate-lyase (pyruvate-forming), EC 4.1.2.55, 4.1.2.14
   2-Dehydro-3-deoxy-D-galactonate 6-phosphate <-> Pyruvate + Glyceraldehyde3-phosphate  (cytosol)
   Genes: NZ_CP028918_1_1932416_1933021
Subsystem: L-glucose degradation

1. D-tagatose 1,6-bisphosphate D-glyceraldehyde-3-phosphate-lyase (glycerone-phosphate-forming), EC 4.1.2.40
   D-Tagatose 1,6-biphosphate <-> Glycerone-phosphate + Glyceraldehyde3-phosphate  (cytosol)
   Genes: NZ_CP028918_1_109041_107827
Subsystem: D-tagatose degradation

1. Uridine ribohydrolase, EC 3.2.2.3
   H2O + Uridine <-> Uracil + D-Ribose  (cytosol)
   Genes: NZ_CP028918_1_1884023_1884955
2. Uridine ribohydrolase, EC 3.2.2.3
   H2O + Uridine <-> Uracil + beta-D-Ribofuranose  (cytosol)
   Genes: NZ_CP028918_1_1884023_1884955
Subsystem: pyrimidine ribonucleosides salvage III

1. L-Citrulline:L-aspartate ligase (AMP-forming), EC 6.3.4.5
   ATP + Citrulline + L-Aspartate -> PPi + 2 H+ + AMP + L-Argininosuccinate  (cytosol)
   Genes: NZ_CP028918_1_3623646_3622420
2. 2-(Nomega-L-arginino)succinate arginine-lyase (fumarate-forming), EC 4.3.2.1
   L-Argininosuccinate <-> Fumarate + L-Arginine  (cytosol)
   Genes: NZ_CP028918_1_3332743_3334131
Subsystem: canavanine biosynthesis

1. Lactose galactohydrolase, EC 3.2.1.23
   H2O + LACT -> D-Glucose + Galactose  (cytosol)
   Genes: NZ_CP028918_1_1676882_1675578 or NZ_CP028918_1_211900_210083
2. Lactose galactohydrolase, EC 3.2.1.23
   H2O + LACT -> Galactose + ALPHA-D-GLUCOSE  (cytosol)
   Genes: NZ_CP028918_1_1676882_1675578 or NZ_CP028918_1_211900_210083
Subsystem: lactose degradation III

1. N-Carbamoylputrescine amidohydrolase, EC 3.5.1.53
   H2O + 2 H+ + N-Carbamoylputrescine -> CO2 + NH3 + Putrescine  (cytosol)
   Genes: NZ_CP028918_1_1526743_1527618
Subsystem: L-arginine degradation IV (arginine decarboxylase/agmatine deiminase pathway)

1. N-Carbamoylputrescine amidohydrolase, EC 3.5.1.53
   H2O + 2 H+ + N-Carbamoylputrescine -> CO2 + NH3 + Putrescine  (cytosol)
   Genes: NZ_CP028918_1_1526743_1527618
Subsystem: putrescine biosynthesis II

1. Agmatine amidinohydrolase, EC 3.5.3.11
   H2O + Agmatine -> Urea + Putrescine  (cytosol)
   Genes: NZ_CP028918_1_1879553_1878666
Subsystem: L-arginine degradation III (arginine decarboxylase/agmatinase pathway)

1. Agmatine amidinohydrolase, EC 3.5.3.11
   H2O + Agmatine -> Urea + Putrescine  (cytosol)
   Genes: NZ_CP028918_1_1879553_1878666
Subsystem: putrescine biosynthesis I

1. Butanoate:CoA ligase (AMP-forming), EC 6.2.1.3
   ATP + CoA + Butyrate -> PPi + H+ + AMP + Butyryl-CoA  (cytosol)
Subsystem: cannabinoid biosynthesis

1. Butanoyl-CoA:acetate CoA-transferase, EC 2.8.3.1, 2.8.3.8
   Acetate + Butyryl-CoA <-> Acetyl-CoA + Butyrate  (cytosol)
   Genes: NZ_CP028918_1_2483370_2484050 and NZ_CP028918_1_2484077_2484691
Subsystem: AC-BUT-COATRANS

1. myo-Inositol:NAD+ 2-oxidoreductase, EC 1.1.1.18
   NAD + L-Inositol <-> H+ + NADH + 2-Inosose  (cytosol)
Subsystem: myo-inositol degradation II

1. Nicotinamide amidohydrolase, EC 3.5.1.19
   H2O + Nicotinamide -> NH3 + Niacin  (cytosol)
Subsystem: aldoxime degradation

1. 4-hydroxybenzaldehyde:NAD+ oxidoreductase, EC 1.2.1.28
   H2O + NAD + p-Hydroxybenzaldehyde <-> 2 H+ + NADH + 4-Hydroxybenzoate  (cytosol)
   Genes: NZ_CP028918_1_1433931_1432498 or NZ_CP028918_1_498080_499537 or NZ_CP028918_1_542245_540866 or NZ_CP028918_1_722600_724018
2. 3-hydroxybenzaldehyde:NAD+ oxidoreductase, EC 1.2.1.28
   H2O + NAD + 3-Hydroxybenzaldehyde <-> 2 H+ + NADH + 3-Hydroxybenzoate  (cytosol)
   Genes: NZ_CP028918_1_1433931_1432498 or NZ_CP028918_1_498080_499537 or NZ_CP028918_1_542245_540866 or NZ_CP028918_1_722600_724018
Subsystem: 4-hydroxybenzoate biosynthesis IV (plants)

1. 4-hydroxybenzoate,NADPH:oxygen oxidoreductase (3-hydroxylating), EC 1.14.13.2
   H+ + O2 + NADPH + 4-Hydroxybenzoate -> H2O + NADP + Protocatechuate  (cytosol)
Subsystem: 4-chlorobenzoate degradation

1. 4-hydroxybenzoate,NADPH:oxygen oxidoreductase (3-hydroxylating), EC 1.14.13.2
   H+ + O2 + NADPH + 4-Hydroxybenzoate -> H2O + NADP + Protocatechuate  (cytosol)
Subsystem: 4-methylphenol degradation to protocatechuate

1. 4-hydroxybenzoate,NADPH:oxygen oxidoreductase (3-hydroxylating), EC 1.14.13.2
   H+ + O2 + NADPH + 4-Hydroxybenzoate -> H2O + NADP + Protocatechuate  (cytosol)
Subsystem: bisphenol A degradation

1. chorismate pyruvate-lyase (4-hydroxybenzoate-forming), EC 4.1.3.40
   Chorismate -> Pyruvate + 4-Hydroxybenzoate  (cytosol)
2. 4-hydroxybenzoate,NADPH:oxygen oxidoreductase (3-hydroxylating), EC 1.14.13.2
   H+ + O2 + NADPH + 4-Hydroxybenzoate -> H2O + NADP + Protocatechuate  (cytosol)
Subsystem: polybrominated dihydroxylated diphenyl ethers biosynthesis

1. chorismate pyruvate-lyase (4-hydroxybenzoate-forming), EC 4.1.3.40
   Chorismate -> Pyruvate + 4-Hydroxybenzoate  (cytosol)
2. 4-hydroxybenzoate,NADPH:oxygen oxidoreductase (3-hydroxylating), EC 1.14.13.2
   H+ + O2 + NADPH + 4-Hydroxybenzoate -> H2O + NADP + Protocatechuate  (cytosol)
Subsystem: spongiadioxin C biosynthesis

1. 4-Hydroxybenzoate:CoA ligase (AMP-forming), EC 6.2.1.27
   ATP + CoA + 4-Hydroxybenzoate -> PPi + AMP + 4-Hydroxybenzoyl-CoA  (cytosol)
   Genes: NZ_CP028918_1_2792543_2794054
Subsystem: phenol degradation II (anaerobic)

1. chorismate pyruvate-lyase (4-hydroxybenzoate-forming), EC 4.1.3.40
   Chorismate -> Pyruvate + 4-Hydroxybenzoate  (cytosol)
Subsystem: 4-hydroxybenzoate biosynthesis II (bacteria)

1. chorismate pyruvate-lyase (4-hydroxybenzoate-forming), EC 4.1.3.40
   Chorismate -> Pyruvate + 4-Hydroxybenzoate  (cytosol)
2. 2-amino-4-hydroxy-6-(D-erythro-1,2,3-trihydroxypropyl)-7,8-dihydropteridine glycolaldehyde-lyase, EC 4.1.2.25
   Dihydroneopterin -> Glycolaldehyde + 6-hydroxymethyl dihydropterin  (cytosol)
Subsystem: tetrahydromethanopterin biosynthesis

1. chorismate pyruvate-lyase (4-hydroxybenzoate-forming), EC 4.1.3.40
   Chorismate -> Pyruvate + 4-Hydroxybenzoate  (cytosol)
Subsystem: phenolphthiocerol biosynthesis

1. chorismate pyruvate-lyase (4-hydroxybenzoate-forming), EC 4.1.3.40
   Chorismate -> Pyruvate + 4-Hydroxybenzoate  (cytosol)
Subsystem: p-HBAD biosynthesis

1. chorismate pyruvate-lyase (4-hydroxybenzoate-forming), EC 4.1.3.40
   Chorismate -> Pyruvate + 4-Hydroxybenzoate  (cytosol)
Subsystem: polybrominated phenols biosynthesis

1. ATP:D-mannose 6-phosphotransferase, EC 2.7.1.7
   ATP + D-Mannose -> H+ + ADP + D-mannose-6-phosphate  (cytosol)
Subsystem: CMP-2-keto-3-deoxy-D-glycero-D-galacto-nononate biosynthesis

1. (S)-3-hydroxy-3-methylglutaryl-CoA acetoacetate-lyase (acetyl-CoA-forming), EC 4.1.3.4
   HMG-CoA -> Acetyl-CoA + Acetoacetate  (cytosol)
2. 3-hydroxy-3-(4-methylpent-3-en-1-yl)glutaryl-CoA acetate-lyase (7-methyl-3-oxooct-6-enoyl-CoA-forming), EC 4.1.3.4
   3-Hydroxy-3-(4-methylpent-3-en-1-yl)glutaryl-CoA <-> Acetate + 7-Methyl-3-oxo-6-octenoyl-CoA  (cytosol)
Subsystem: mevalonate degradation

1. UDPglucuronate 4-epimerase, EC 5.1.3.6
   UDPglucuronate <-> UDPgalacturonate  (cytosol)
   Genes: NZ_CP028918_1_2858740_2859720
Subsystem: UDP-alpha-D-galacturonate biosynthesis I (from UDP-D-glucuronate)

1. UDPglucuronate 4-epimerase, EC 5.1.3.6
   UDPglucuronate <-> UDPgalacturonate  (cytosol)
   Genes: NZ_CP028918_1_2858740_2859720
Subsystem: L-ascorbate biosynthesis V (euglena, D-galacturonate pathway)

1. Carbamoyl-phosphate:L-ornithine carbamoyltransferase, EC 2.1.3.3
   Carbamoylphosphate + Ornithine -> Phosphate + H+ + Citrulline  (cytosol)
Subsystem: L-citrulline degradation

1. Carbamoyl-phosphate:L-ornithine carbamoyltransferase, EC 2.1.3.3
   Carbamoylphosphate + Ornithine -> Phosphate + H+ + Citrulline  (cytosol)
Subsystem: L-ornithine degradation II (Stickland reaction)

1. Carbamoyl-phosphate:L-ornithine carbamoyltransferase, EC 2.1.3.3
   Carbamoylphosphate + Ornithine -> Phosphate + H+ + Citrulline  (cytosol)
Subsystem: ARGDEGRAD-PWY2

1. S-methyl-5'-thioadenosine:phosphate S-methyl-5-thio-alpha-D-ribosyl-transferase, EC 2.4.2.28
   Phosphate + 5-Methylthioadenosine <-> Adenine + methylthioribose-1-phosphate  (cytosol)
2. 5-deoxyadenosine phosphorylase, EC 2.4.2.28
   Phosphate + 5'-Deoxyadenosine -> Adenine + 5-Deoxyribose-1-phosphate  (cytosol)
Subsystem: S-methyl-5'-thioadenosine degradation II

1. Benzoate:CoA ligase (AMP-forming), EC 6.2.1.25
   ATP + CoA + Benzoate -> PPi + H+ + AMP + Benzoyl-CoA  (cytosol)
   Genes: NZ_CP028918_1_2792543_2794054
Subsystem: benzoate degradation II (aerobic and anaerobic)

1. L-Threonine:NAD+ oxidoreductase, EC 1.1.1.103
   NAD + L-Threonine -> H+ + NADH + L-2-Amino-acetoacetate  (cytosol)
   Genes: NZ_CP028918_1_2202577_2201558
Subsystem: aminopropanol phosphate biosynthesis II

1. L-Threonine:NAD+ oxidoreductase, EC 1.1.1.103
   NAD + L-Threonine -> H+ + NADH + L-2-Amino-acetoacetate  (cytosol)
   Genes: NZ_CP028918_1_2202577_2201558
Subsystem: L-threonine degradation II

1. ATP:ethanolamine O-phosphotransferase, EC 2.7.1.82
   ATP + Aminoethanol -> H+ + ADP + Phosphoethanolamine  (cytosol)
   Genes: NZ_CP028918_1_970173_969304
Subsystem: choline biosynthesis I

1. ATP:ethanolamine O-phosphotransferase, EC 2.7.1.82
   ATP + Aminoethanol -> H+ + ADP + Phosphoethanolamine  (cytosol)
   Genes: NZ_CP028918_1_970173_969304
Subsystem: phosphatidylethanolamine biosynthesis II

1. UDP-L-arabinose 4-epimerase, EC 5.1.3.5
   UDP-L-arabinose <-> UDP-xylose  (cytosol)
   Genes: NZ_CP028918_1_704330_705274
Subsystem: UDP-beta-L-arabinose biosynthesis I (from UDP-alpha-D-xylose)

1. UDPglucose:N-acylsphingosine D-glucosyltransferase, EC 2.4.1.80
   UDP-glucose + Ceramide <-> UDP + Glucocerebroside  (cytosol)
   Genes: NZ_CP028918_1_2800440_2801396
Subsystem: sphingolipid biosynthesis (plants)

1. UDPglucose:N-acylsphingosine D-glucosyltransferase, EC 2.4.1.80
   UDP-glucose + Ceramide <-> UDP + Glucocerebroside  (cytosol)
   Genes: NZ_CP028918_1_2800440_2801396
Subsystem: ganglio-series glycosphingolipids biosynthesis

1. UDPglucose:N-acylsphingosine D-glucosyltransferase, EC 2.4.1.80
   UDP-glucose + Ceramide <-> UDP + Glucocerebroside  (cytosol)
   Genes: NZ_CP028918_1_2800440_2801396
Subsystem: globo-series glycosphingolipids biosynthesis

1. UDPglucose:N-acylsphingosine D-glucosyltransferase, EC 2.4.1.80
   UDP-glucose + Ceramide <-> UDP + Glucocerebroside  (cytosol)
   Genes: NZ_CP028918_1_2800440_2801396
Subsystem: lacto-series glycosphingolipids biosynthesis

1. UDPglucose:N-acylsphingosine D-glucosyltransferase, EC 2.4.1.80
   UDP-glucose + Ceramide <-> UDP + Glucocerebroside  (cytosol)
   Genes: NZ_CP028918_1_2800440_2801396
Subsystem: neolacto-series glycosphingolipids biosynthesis

1. 2,3-bisphospho-D-glycerate 2-phosphohydrolase, EC 5.4.2.11, 3.1.3.13
   H2O + DPG -> Phosphate + 2 H+ + 3-Phosphoglycerate  (cytosol)
2. 2-Phospho-D-glycerate 2,3-phosphomutase, EC 5.4.2.12
   2-Phospho-D-glycerate <-> 3-Phosphoglycerate  (cytosol)
   Genes: NZ_CP028918_1_232862_234373
Subsystem: Rapoport-Luebering glycolytic shunt

1. UDP galactose:undecaprenyl-phosphate galactose phosphotransferase, EC 2.7.8.6
   UDP-galactose + Undecaprenylphosphate <-> UMP + alpha-D-Galactosyl-diphosphoundecaprenol  (cytosol)
Subsystem: succinoglycan biosynthesis

1. UDP galactose:undecaprenyl-phosphate galactose phosphotransferase, EC 2.7.8.6
   UDP-galactose + Undecaprenylphosphate <-> UMP + alpha-D-Galactosyl-diphosphoundecaprenol  (cytosol)
Subsystem: Salmonella enterica serotype O:4 O antigen biosynthesis (group B1)

1. UDP galactose:undecaprenyl-phosphate galactose phosphotransferase, EC 2.7.8.6
   UDP-galactose + Undecaprenylphosphate <-> UMP + alpha-D-Galactosyl-diphosphoundecaprenol  (cytosol)
Subsystem: Salmonella enterica serotype O:8 O antigen biosynthesis

1. UDP galactose:undecaprenyl-phosphate galactose phosphotransferase, EC 2.7.8.6
   UDP-galactose + Undecaprenylphosphate <-> UMP + alpha-D-Galactosyl-diphosphoundecaprenol  (cytosol)
Subsystem: Salmonella enterica serotype O:9 O antigen biosynthesis

1. UDP galactose:undecaprenyl-phosphate galactose phosphotransferase, EC 2.7.8.6
   UDP-galactose + Undecaprenylphosphate <-> UMP + alpha-D-Galactosyl-diphosphoundecaprenol  (cytosol)
Subsystem: Salmonella enterica serotype O:3,10 O antigen biosynthesis

1. UDP galactose:undecaprenyl-phosphate galactose phosphotransferase, EC 2.7.8.6
   UDP-galactose + Undecaprenylphosphate <-> UMP + alpha-D-Galactosyl-diphosphoundecaprenol  (cytosol)
Subsystem: Salmonella enterica serotype O:9,46 O antigen biosynthesis

1. UDP galactose:undecaprenyl-phosphate galactose phosphotransferase, EC 2.7.8.6
   UDP-galactose + Undecaprenylphosphate <-> UMP + alpha-D-Galactosyl-diphosphoundecaprenol  (cytosol)
Subsystem: Salmonella enterica serotype O:2 O antigen biosynthesis

1. UDP galactose:undecaprenyl-phosphate galactose phosphotransferase, EC 2.7.8.6
   UDP-galactose + Undecaprenylphosphate <-> UMP + alpha-D-Galactosyl-diphosphoundecaprenol  (cytosol)
Subsystem: Salmonella enterica serotype O:9,46,27 O antigen biosynthesis

1. UDP galactose:undecaprenyl-phosphate galactose phosphotransferase, EC 2.7.8.6
   UDP-galactose + Undecaprenylphosphate <-> UMP + alpha-D-Galactosyl-diphosphoundecaprenol  (cytosol)
Subsystem: Porphyromonas gingivalis O-LPS antigen biosynthesis

1. ATP:2-dehydro-3-deoxy-D-gluconate 6-phosphotransferase, EC 2.7.1.178, 2.7.1.45
   ATP + 2-keto-3-deoxygluconate -> H+ + ADP + 2-Keto-3-deoxy-6-phosphogluconate  (cytosol)
2. ATP:2-dehydro-3-deoxy-D-gluconate 6-phosphotransferase, EC 2.7.1.178, 2.7.1.45
   ATP + 2-keto-3-deoxygluconate -> H+ + ADP + 2-Dehydro-3-deoxy-D-galactonate 6-phosphate  (cytosol)
Subsystem: alginate degradation

1. 2-Dehydro-3-deoxy-D-gluconate:NAD+ 5-oxidoreductase, EC 1.1.1.127
   NAD + 2-keto-3-deoxygluconate <-> H+ + NADH + 2,5-Diketo-3-deoxy-D-gluconate  (cytosol)
Subsystem: 2-deoxy-D-glucose 6-phosphate degradation

1. 3,4-Dihydroxyphthalate carboxy-lyase (3,4-dihydroxybenzoate-forming), EC 4.1.1.69
   H+ + 3,4-Dihydroxyphthalate -> CO2 + Protocatechuate  (cytosol)
Subsystem: phthalate degradation (aerobic)

1. D-arabinitol:NAD 4-oxidoreductase, EC 1.1.1.11
   NAD + D-Lyxitol <-> H+ + NADH + D-Lyxulose  (cytosol)
   Genes: NZ_CP028918_1_1000278_1001708
2. ATP:D-xylulose 5-phosphotransferase, EC 2.7.1.17
   ATP + D-Lyxulose -> H+ + ADP + D-Xylulose5-phosphate  (cytosol)
   Genes: NZ_CP028918_1_2520384_2519137 or NZ_CP028918_1_3653475_3654734
Subsystem: D-arabitol degradation

1. Xylitol:NAD+ 2-oxidoreductase (D-xylulose-forming), EC 1.1.1.9
   NAD + Xylitol <-> H+ + NADH + D-Lyxulose  (cytosol)
2. ATP:D-xylulose 5-phosphotransferase, EC 2.7.1.17
   ATP + D-Lyxulose -> H+ + ADP + D-Xylulose5-phosphate  (cytosol)
   Genes: NZ_CP028918_1_2520384_2519137 or NZ_CP028918_1_3653475_3654734
Subsystem: xylitol degradation

1. 5,10-Methenyltetrahydrofolate 5-hydrolase(decyclizing), EC 3.5.4.9
   H2O + 5-10-Methenyltetrahydrofolate <-> H+ + 10-Formyltetrahydrofolate  (cytosol)
   Genes: NZ_CP028918_1_683826_684647 or NZ_CP028918_1_684721_685593
2. 10-Formyltetrahydrofolate:5'-phosphoribosylglycinamide formyltransferase, EC 2.1.2.2
   10-Formyltetrahydrofolate + GAR <-> H+ + Tetrahydrofolate + N-Formyl-GAR  (cytosol)
Subsystem: tetrahydrofolate salvage from 5,10-methenyltetrahydrofolate